Organism: Halarchaeum grantii. Proteins placed by automatic annotation (unreviewed entries).

Sub-pathway: CTP from cytidine
Step 1 of 3: uridine/cytidine kinase (EC 2.7.1.48). Genes: GCM10009037_03840 (A0A830ERZ9)
  cytidine + ATP = CMP + ADP + H(+) [RHEA:24674]
  uridine + ATP = UMP + ADP + H(+) [RHEA:16825]

Pathway: CTP biosynthesis via salvage pathway (pyrimidine metabolism) in Halarchaeum grantii.
